One subsystem of EMBL GEMs Planktothrix paucivesiculata PCC 9631, a genome-scale metabolic model of Planktothrix paucivesiculata PCC 9631: 3 reactions and 2 genes.
The model file names no subsystems; reactions are grouped by the subsystem or pathway that their identifiers have in BiGG, VMH, KEGG or MetaCyc, so a group may be only a fragment of its pathway.

reaction | equation | compartment | EC | gene rule | PMID
DCMP deaminase | DCMP + H+ + H2O <=> DUMP + Ammonium | cytosol | 3.5.4.12 | WP_083621036.1 | -
Pyruvate kinase(5) | H+ + IDP + Phosphoenolpyruvate => ITP + Pyruvate | cytosol | 2.7.1.40 | WP_083621022.1 | -
Uridine kinase (ITP:Uridine) | ITP + Uridine => H+ + IDP + UMP | cytosol | 2.7.1.48 | - | -

Subsystem: Pyrimidine metabolism